One subsystem of KBase model GCF_000009965.1, a genome-scale metabolic model of Thermococcus kodakarensis KOD1: 11 reactions and 4 genes.
The model file names no subsystems; reactions are grouped by the subsystem or pathway that their identifiers have in BiGG, VMH, KEGG or MetaCyc, so a group may be only a fragment of its pathway.

reaction | equation | compartment | EC | gene rule | PMID
L-Tyrosine:2-oxoglutarate aminotransferase | 2-Oxoglutarate + L-Tyrosine ⇌ L-Glutamate + p-hydroxyphenylpyruvate | cytosol | 2.6.1.1, 2.6.1.5, 2.6.1.57 | (TK_RS11425 and TK_RS01280 and TK_RS02700) or TK_RS01280 or hisC [TK_RS01230] | -
(1R,6R)-6-hydroxy-2-succinylcyclohexa-2,4-diene-1-carboxylate hydrolyase (2-succinylbenzoate-forming) | SHCHC → H2O + Succinylbenzoate | cytosol | 4.2.1.113 | - | -
O-Succinylbenzoate:CoA ligase (AMP-forming) | ATP + CoA + Succinylbenzoate → PPi + AMP + H+ + Succinylbenzoyl-CoA | cytosol | 6.2.1.26 | - | -
O-Succinylbenzoyl-CoA 1,4-dihydroxy-2-naphthoate-lyase | Succinylbenzoyl-CoA → CoA + 1-4-Dihydroxy-2-naphthoate | cytosol | 4.1.3.36 | - | -
S-adenosyl-L-methionine:3-(all-trans-octaprenyl)benzene-1,2-diol 2-O-methyltransferase | S-Adenosyl-L-methionine + 2-Octaprenyl-6-hydroxyphenol → S-Adenosyl-homocysteine + H+ + 2-Octaprenyl-6-methoxyphenol | cytosol | 2.1.1.222 | - | -
rxn03397_c0 | S-Adenosyl-L-methionine + 2-Octaprenyl-6-methoxy-1,4-benzoquinone → S-Adenosyl-homocysteine + H+ + 2-Octaprenyl-3-methyl-6-methoxy-1,4-benzoquinone | cytosol | 2.1.1.201 | - | -
2-Octaprenyl-3-methyl-6-methoxy-1,4-benzoquinone ,NADPH2:oxygen oxidoreductase | NADPH + O2 + H+ + 2-Octaprenyl-3-methyl-6-methoxy-1,4-benzoquinone → H2O + NADP + 2-Octaprenyl-3-methyl-5-hydroxy-6-methoxy-1,4-benzoquinone | cytosol | 1.14.13.- | - | -
3-demethylubiquinone-9 3-o-methyltransferase | S-Adenosyl-L-methionine + 2-Octaprenyl-3-methyl-5-hydroxy-6-methoxy-1,4-benzoquinone → S-Adenosyl-homocysteine + H+ + Ubiquinone-8 | cytosol | 2.1.1.64 | - | -
all-trans-octaprenyl-diphosphate:4-hydroxybenzoate 3-octaprenyltransferase | 4-Hydroxybenzoate + Farnesylfarnesylgeraniol → PPi + H+ + 3-Octaprenyl-4-hydroxybenzoate | cytosol | 2.5.1.-, 2.5.1.39 | - | -
3-octaprenyl-4-hydroxybenzoate carboxy-lyase | H+ + 3-Octaprenyl-4-hydroxybenzoate → CO2 + 2-Octaprenylphenol | cytosol | 4.1.1.- | - | -
Chorismate hydroxymutase | Chorismate → Isochorismate | cytosol | 5.4.4.2, 5.4.99.6 | - | -

Genes: TK_RS11425, TK_RS01280, TK_RS02700, hisC

Subsystem: Ubiquinone and other terpenoid-quinone biosynthesis